Pyridoxal 5'-phosphate salvage in Halopseudomonas litoralis

Class: Cofactor metabolism. Proteins placed by automatic annotation (unreviewed entries).

Sub-pathway: pyridoxal 5'-phosphate from pyridoxine 5'-phosphate
Step 1 of 1: pyridoxal 5'-phosphate synthase (EC 1.4.3.5). Genes: pdxH (SAMN05216198_2409, A0A1H1TV57)
  pyridoxine 5'-phosphate + O2 = pyridoxal 5'-phosphate + H2O2 [RHEA:15149]
  pyridoxamine 5'-phosphate + O2 + H2O = pyridoxal 5'-phosphate + H2O2 + NH4(+) [RHEA:15817]
